AGORA2 Alistipes onderdonkii ERR1022461: Plant polysaccharide degradation
Organism: Alistipes onderdonkii ERR1022461
5 reactions and 2 genes.

1. arabinotriose arabinosidase, periplasmatic
   Arabinotriose + 2 H2O → 3 L-arabinose  (periplasm)

2. a-galactosidase (melibiose), EC 3.2.1.22
   H2O + Melibiose → D-Galactose + D-glucose  (cytosol)
   Genes: ERR1022461.contigs.RAST.CDS.934 or ERR1022461.contigs.RAST.CDS.1261
   MetaNetX MNXR93706

3. a-galactosidase (stachyose), EC 3.2.1.22
   H2O + Stachyose ⇌ D-Galactose + Raffinose  (cytosol)
   Genes: ERR1022461.contigs.RAST.CDS.934 or ERR1022461.contigs.RAST.CDS.1261
   MetaNetX MNXR35877

4. Raffinose galactohydrolase, EC 3.2.1.22
   H2O + Raffinose → D-Galactose + Sucrose  (cytosol)
   Genes: ERR1022461.contigs.RAST.CDS.934 or ERR1022461.contigs.RAST.CDS.1261
   MetaNetX MNXR32322

5. sucrose hydrolyzing enzyme, EC 3.2.1.26
   H2O + Sucrose → D-Fructose + D-glucose  (cytosol)
   MetaNetX MNXR93687

Genes: ERR1022461.contigs.RAST.CDS.934, ERR1022461.contigs.RAST.CDS.1261